AMP biosynthesis via de novo pathway in Secundilactobacillus collinoides

Class: Purine metabolism. Proteins placed by automatic annotation (unreviewed entries).

Sub-pathway: AMP from IMP
Step 1 of 2: adenylosuccinate synthase (EC 6.3.4.4). Genes: purA (TY91_12250, A0A166GBI2)
  IMP + L-aspartate + GTP = N(6)-(1,2-dicarboxyethyl)-AMP + GDP + phosphate + 2 H(+) [RHEA:15753]
Step 2 of 2: adenylosuccinate lyase (EC 4.3.2.2). Genes: TY91_12255 (A0A166GBJ5)
  N(6)-(1,2-dicarboxyethyl)-AMP = fumarate + AMP [RHEA:16853]
  (2S)-2-[5-amino-1-(5-phospho-beta-D-ribosyl)imidazole-4-carboxamido]succinate = 5-amino-1-(5-phospho-beta-D-ribosyl)imidazole-4-carboxamide + fumarate [RHEA:23920]

Not placed at a step:
Other members. Genes: TY91_02970 (A0A161VKH3), TY91_16625 (A0A166FK90)
